# SNARE interactions in vesicular transport - Astur gentilis (Northern goshawk)
KEGG pathway agen04130
Organism: Astur gentilis (Northern goshawk) (Eukaryotes > Animals > Birds > Accipitriformes)
Projected from a reference pathway through KEGG orthologs, so not all of it need apply to this organism.
Only part of this genome's gene assignments is listed here.
Class: Genetic Information Processing > Folding, sorting and degradation

## Interactions and regulation (reference wiring, genes placed by orthology)
- VAMP1/VAMP3/126039429 [VAMP2] activates the complex of SNAP23 + STX1A/STX4.
- VAMP4 activates the complex of SNAP23 + STX1A/STX4.
- VAMP4 activates the complex of STX16 + STX6.
- YKT6 activates the complex of STX8 + STX7.
- SEC22B activates the complex of BNIP1 + USE1 + STX18.

## Genes
- STX1A (126039320): syntaxin 1A [K04560]
- STX7 (126038982): syntaxin 7 [K08488]
- STX16 (126045342): syntaxin 16 [K08489]
- STX5 (126033860): syntaxin 5 [K08490]
- STX17 (126051351): syntaxin 17 [K08491]
- STX18 (126035795): syntaxin 18 [K08492]
- GOSR1 (126039490): Golgi SNAP receptor complex member 1 [K08495]
- GOSR2 (126038903): Golgi SNAP receptor complex member 2 [K08496]
- BNIP1 (126050846): protein transport protein SEC20 [K08497]
- STX6 (126042277): syntaxin 6 [K08498]
- STX8 (126043830): syntaxin 8 [K08501]
- USE1 (126042385): unconventional SNARE in the endoplasmic reticulum protein 1 [K08507]
- SNAP23 (126049229): synaptosomal-associated protein 23 [K08508]
- SNAP29 (126040183): synaptosomal-associated protein 29 [K08509]
- VAMP1 (126048995): vesicle-associated membrane protein 1 [K08510]
- VAMP8 (126051637): vesicle-associated membrane protein 8 [K08512]
- VAMP4 (126042350): vesicle-associated membrane protein 4 [K08513]
- VAMP7 (126050035): vesicle-associated membrane protein 7 [K08515]
- YKT6 (126051655): synaptobrevin homolog YKT6 [K08516]
- SEC22B (126042073): vesicle transport protein SEC22 [K08517]
- STX4 (126037080): syntaxin 4 [K13502]
- 126039429: vesicle-associated membrane protein 2 [K13504]
- VAMP3 (126042919): vesicle-associated membrane protein 3 [K13505]
